jasmonoyl-amino acid conjugates biosynthesis II

Organism: Solanum pennellii
Source: SpennelliiCyc enzyme list, placed on PMN pathways by enzyme name (computationally predicted pathway/genome database)

Reactions in order:
1. a jasmonate + L-leucine + ATP => a jasmonoyl-L-leucine + AMP + diphosphate (EC 6.3; RXN-10459)
   enzyme: jasmonoyl-leucine synthetase, encoded by Sopen07g028470, Sopen10g004340, Sopen10g005410, Sopen10g005420, Sopen10g005440, Sopen10g005450, Sopen01g039330, Sopen05g028710, Sopen06g014900, Sopen06g014910
2. a jasmonate + L-valine + ATP => a jasmonoyl-L-valine + AMP + diphosphate (EC 6.3; RXN-10457)
   enzyme: jasmonoyl-valine synthetase, encoded by Sopen07g028470, Sopen10g004340, Sopen10g005410, Sopen10g005420, Sopen10g005440, Sopen10g005450, Sopen01g039330, Sopen05g028710, Sopen06g014900, Sopen06g014910
3. a jasmonate + L-isoleucine + ATP => a jasmonoyl-L-isoleucine + AMP + diphosphate (EC 6.3; RXN-10455)
   enzyme: jasmonyl-isoleucine synthetase, encoded by Sopen07g028470, Sopen10g004340, Sopen10g005410, Sopen10g005420, Sopen10g005440, Sopen10g005450, Sopen01g039330, Sopen05g028710, Sopen06g014900, Sopen06g014910
   follows step 1
4. a jasmonate + L-glutamine + ATP => a jasmonoyl-glutamine + AMP + diphosphate (EC 6.3; RXN-10449)
   no enzyme is linked to this step in the database
   follows step 1, 2

Genes (10): Sopen07g028470, Sopen10g004340, Sopen10g005410, Sopen10g005420, Sopen10g005440, Sopen10g005450, Sopen01g039330, Sopen05g028710, Sopen06g014900, Sopen06g014910

Identifier: PWY-6233
Synonyms: jasmonate-amino acid conjugates biosynthesis; JA-amino acid conjugates biosynthesis; jasmonic acid-amino acid conjugates biosynthesis; jasmonoyl-amino acid biosynthesis; jasmonyl-amino acid conjugates biosynthesis
Pathway class: Jasmonate Biosynthesis
Linked pathways: a jasmonate -> jasmonic acid biosynthesis; (-)-jasmonate -> jasmonic acid biosynthesis
Evidence in the reference record: computational

Summary (from the reference record of this pathway):
Jasmonates an important class of compounds related to jasmonic acid, are found throughout the plant kingdom as well as in fungi [PMID 17513307]. These compounds may participate in a number of biological processes including resistance to herbivores and some pathogens, protection against ozone, senescence, and reproductive development (reviewed in [PMID 19025383, 17513307]). Many different jasmonate precursors and jasmonate derivatives have biological activity, including jasmonyl (JA)-amino acid conjugates. Different species may have a different array of JA-amino acid conjugates, and the biological activity of each compound may differ between species. For example, jasmonyl-isoleucine (JA-Ile) has been shown to have biological activity in a number of different plants, including Arabidopsis thaliana [PMID 15258265, 18247047], Nicotiana attenuata[PMID 17273867, 17085687], Achyranthes bidentata [PMID 18812165], barley [PMID 9315685], tomato [PMID 18458331], rice [PMID 9013895] and others. In Arabidopsis thaliana, JA-Ile promotes the interaction between COI1 (an F-box) protein and the JAZ1 repressor protein. In this manner, JA-Ile is believed to help destabilize the JAZ1 repressor and thereby promote JA-responsive transcription [PMID 17637677]. COI1 and JAZ homologs have been found in other plants, such as tomato, where they also bind in a JA-Ile-dependent manner, [PMID 18458331], indicating that JA-Ile might have a similar function in other plant species. Additional studies in Arabidopsis thaliana suggest that the specific isomeric forms of the same jasmonate can have very different biological effects [PMID 19349968]. Interestingly, in Polygonum longisetum, a weed commonly found in Japan, a treatment of 100 uM JA-Ile fails to stimulate the normal JA-responsive emissions of volatile sesquiterpenes indicating that even JA-Ile may not be similarly effective in all plants. Other differences in biological activity have been observed across species for many other conjugates including JA-ACC, JA-leucine, and JA-valine. In N.attenuata, jasmonate signaling is an important part of the response to herbivory [PMID 17513307]. The level of JA as well as JA-Ile, JA-Leu, JA-Val, and JA-Gln all rise in response to wounding and treatment with oral secretions from the herbivorous tobacco hornworm. On the other hand, JA-Trp, JA-Met, and JA-ACC have not been detected in this species [PMID 17513307]. JA-Ile is involved in herbivore resistance [PMID 17085687], but JA-Val and JA-Leu do not appear to stimulate herbivore defense responses [PMID 18065562]. It is unclear whether these are storage forms of JA or catabolic intermediates. Another important phytohormone, indole-3-acetic acid (IAA), can be conjugated with several amino acids, as shown in the indole-3-acetate inactivation VIII pathway for Arabidopsis thaliana. Some of these compounds, such as IAA-aspartate are targeted for further breakdown ([PMID 9733548], (see indole-3-acetate inactivation IV), while others, such as, IAA-alanine may serve as storage forms. A family of amido hydrolases can release free, active IAA from some of these "storage" IAA conjugates [PMID 7792259, 10072397]. But, to date, no JA-amido hydrolases (that can release free JA from the amino acid conjugates) have been identified in plants. However, this enzymatic activity has been detected in the fungus, Botryodiplodia theobromae [PMID 9141491]. Further work will be required to determine the metabolic and functional fate of the "inactive" JA-amino acid conjugates identified in N. attenuata. Reduced levels of JAR4 and JAR6 transcripts lead to lower levels of JA-Ile, JA-Leu, and JA-Val, suggesting that the in vivo synthesis of these compounds requires these enzymes. JA-Gln levels are not affected in these mutants, indicating that at least one other enzyme capable of generating jasmonyl-amino acid conjugates exists in this species [PMID 17273867, 17085687].
